Pathway: Chlorocyclohexane and chlorobenzene degradation - Dolichospermum heterosporum
KEGG pathway dht00361
Organism: Dolichospermum heterosporum (Prokaryotes > Bacteria > Cyanobacteriota > Dolichospermum)
The steps and any description are KEGG's general ones. This genome's genes are matched to them by orthology.
Only part of this genome's gene assignments is listed here.
Class: Metabolism > Xenobiotics biodegradation and metabolism

[Reactions]
- 2,5-Dichloro-carboxymethylenebut-2-en-4-olide => 2,5-Dichloro-4-oxohex-2-enedioate. 2,5-Dichloro-carboxymethylenebut-2-en-4-olide + H2O <=> 2,5-Dichloro-4-oxohex-2-enedioate (R06835, EC 3.1.1.45). Catalysed by carboxymethylenebutenolidase: NG743_03375.
- cis-2-Chloro-4-carboxymethylenebut-2-en-1,4-olide => 2-Chloromaleylacetate. cis-2-Chloro-4-carboxymethylenebut-2-en-1,4-olide + H2O <=> 2-Chloromaleylacetate (R05511, EC 3.1.1.45). Catalysed by carboxymethylenebutenolidase: NG743_03375.
- trans-4-Carboxymethylenebut-2-en-4-olide => 2-Maleylacetate. trans-4-Carboxymethylenebut-2-en-4-olide + H2O <=> 2-Maleylacetate (R06838, EC 3.1.1.45). Catalysed by carboxymethylenebutenolidase: NG743_03375.
- cis-4-Carboxymethylenebut-2-en-4-olide => 2-Maleylacetate. cis-4-Carboxymethylenebut-2-en-4-olide + H2O <=> 2-Maleylacetate (R03893, EC 3.1.1.45). Catalysed by carboxymethylenebutenolidase: NG743_03375.
- Protoanemonin => cis-Acetylacrylate. Protoanemonin + H2O <=> cis-Acetylacrylate (R05510, EC 3.1.1.45). Catalysed by carboxymethylenebutenolidase: NG743_03375.
- 2,3,5-Trichlorodienelactone => 2,3,5-Trichloromaleylacetate. 2,3,5-Trichlorodienelactone + H2O <=> 2,3,5-Trichloromaleylacetate (R09136, EC 3.1.1.45). Catalysed by carboxymethylenebutenolidase: NG743_03375.
